Organism: Dongibacter bovis. Proteins placed by automatic annotation (unreviewed entries).

Sub-pathway: 7,8-dihydroneopterin triphosphate from GTP
Step 1 of 1: GTP cyclohydrolase I (EC 3.5.4.16). Genes: folE (HF878_08640, A0A848B5D4), folE2 (HF878_01315, A0A848B9V7)
  GTP + H2O = 7,8-dihydroneopterin 3'-triphosphate + formate + H(+) [RHEA:17473]

Pathway: 7,8-dihydroneopterin triphosphate biosynthesis (cofactor biosynthesis) in Dongibacter bovis.
